Organism: Equus caballus

Ligands in cell-cell communication lists:
- LOC102147467: listed by ConnectomeDB2025; inferred from the human pair; PMID 20194751

Receptor: CLEC2A